Organism: Rhizobium giardinii. Proteins placed by automatic annotation (unreviewed entries).

Sub-pathway: 2-amino-4-hydroxy-6-hydroxymethyl-7,8-dihydropteridine diphosphate from 7,8-dihydroneopterin triphosphate
Step 3 of 4: dihydroneopterin aldolase (EC 4.1.2.25). Genes: GGD55_001438 (A0A7W8X614)
  7,8-dihydroneopterin = 6-hydroxymethyl-7,8-dihydropterin + glycolaldehyde [RHEA:10540]

Sub-pathway: 7,8-dihydrofolate from 2-amino-4-hydroxy-6-hydroxymethyl-7,8-dihydropteridine diphosphate and 4-aminobenzoate
Step 1 of 2: dihydropteroate synthase (EC 2.5.1.15). Genes: GGD55_001439 (A0A7W8X7M1)
  (7,8-dihydropterin-6-yl)methyl diphosphate + 4-aminobenzoate = 7,8-dihydropteroate + diphosphate [RHEA:19949]
Step 2 of 2: tetrahydrofolate synthase (EC 6.3.2.17). Genes: GGD55_005977 (A0A7W8UH40)
  (6S)-5,6,7,8-tetrahydrofolyl-(gamma-L-Glu)(n) + L-glutamate + ATP = (6S)-5,6,7,8-tetrahydrofolyl-(gamma-L-Glu)(n+1) + ADP + phosphate + H(+) [RHEA:10580]

Sub-pathway: 5,6,7,8-tetrahydrofolate from 7,8-dihydrofolate
Step 1 of 1: dihydrofolate reductase (EC 1.5.1.3). Genes: GGD55_001787 (A0A7W8UAA3)
  (6S)-5,6,7,8-tetrahydrofolate + NADP(+) = 7,8-dihydrofolate + NADPH + H(+) [RHEA:15009]

Not placed at a step:
Other members. Genes: GGD55_001437 (A0A7W8X771)

Pathway: tetrahydrofolate biosynthesis (cofactor biosynthesis) in Rhizobium giardinii.
